Organism: Pelotomaculum thermopropionicum SI. Proteins placed by automatic annotation (unreviewed entries).

Sub-pathway: XMP from IMP
Step 1 of 1: IMP dehydrogenase (EC 1.1.1.205). Genes: guaB (PTH_1318, A5D2L5)
  IMP + NAD(+) + H2O = XMP + NADH + H(+) [RHEA:11708]

Pathway: XMP biosynthesis via de novo pathway (purine metabolism) in Pelotomaculum thermopropionicum SI.
